CNTF: predicted functional interactions
Reactome functional interaction network. Organism: Homo sapiens.

- CNTF has a predicted functional interaction (classifier score) with CTF1 (0.89).